Organism: Ananas comosus
Source: MapMan bin assignment (PLAZA 5.0)

Genes assigned to this bin (12):
- Aco000711
- Aco009072
- Aco020546
- LOC109705538 (syntaxin-112-like)
- LOC109710368 (syntaxin-124-like)
- LOC109710677 (syntaxin-112-like)
- LOC109712493 (syntaxin-132)
- LOC109712635 (syntaxin-132-like)
- LOC109713508 (syntaxin-121-like)
- LOC109715908 (syntaxin-132-like)
- LOC109724005 (syntaxin-related protein KNOLLE)
- LOC109724676 (syntaxin-121-like)

MapMan bin: Vesicle trafficking > post-Golgi trafficking > target membrane fusion > membrane fusion complexes > Qa-type SNARE components > SYP1-group component
Identifier: 22.3.5.1.1.1
Parent bin: Vesicle trafficking > post-Golgi trafficking > target membrane fusion > membrane fusion complexes > Qa-type SNARE components
